Archaeosine-tRNA biosynthesis in Methanohalophilus halophilus

Class: tRNA modification. Proteins placed by automatic annotation (unreviewed entries).

Member: tRNA-guanine(15) transglycosylase (EC 2.4.2.48). Genes: tgtA (BHR79_10235, A0A1L3Q4L5)
  guanosine(15) in tRNA + 7-cyano-7-carbaguanine = 7-cyano-7-carbaguanosine(15) in tRNA + guanine [RHEA:43164]
Other members. Genes: BHR79_03880 (A0A1L3Q1F9)
